EMBL GEMs Flavobacterium gilvum EM1308: Exchange and demand reactions
Organism: Flavobacterium gilvum EM1308
146 reactions.

Boundary reactions, extracellular space, both ways: (S)-Propane-1,2-diol; D-Glucose; H2O; 1,4-alpha-D-glucan; 2-Dehydro-D-gluconate; H+; 2-Phosphoglycolate; 3,4-Dihydroxybenzoate; L-Leucine; Chloride; L-Arabinose; 4-Aminobutanoate; Acetaldehyde; Acetate; Choline; Phosphate; Adenosine; Inosine; Ammonium; Adenine; L-Malate; D-Alanyl-D-alanine; L-Asparagine; L-Cysteine; D-Alanine; L-Glutamine; L-Arginine; Cys-Gly; Maltotriose; D Arabinose; Fe3+; Ornithine; L-Aspartate; Arsenite; Arsenate; Potassium; Cellobiose; Methanol; Butyrate (n-C4:0); Benzoate; Calcium; Choline sulfate; Citrate; Magnesium; Mn2+; Co2+; Zinc; Succinate; Formate; Cold adapted KDO(2)-lipid (A); CO2; Cu2+; O2; L-Glutamate; Cytidine; Diacetyl; Deoxyadenosine; Deoxyinosine; Deoxycytidine; Deoxyguanosine; D-Lactate; Dimethyl sulfide; Dimethyl sulfoxide; Deoxyuridine; Phosphoethanolamine KDO(2)-lipid (A); D-Galacturonate; Ethanolamine; Ethanol; H2; Fe2+; D-Fructose; L-Fucose; Fumarate; D-Glucose 1-phosphate; Sn-Glycero-3-phosphoethanolamine; Alpha-D-Galactose 1-phosphate; D-Galactose; D-Galactarate; Galactitol; D-Glucuronate; Beta-1,3/1,4-glucan (Barley, n=6, Glc beta1->3,4 Glc); Beta-1,3/1,4-glucan (Barley, n=4, Glc beta1->3,4 Glc); D-Glyceraldehyde; Glycolate; Glycerol; Guanosine; Guanine; Hydrogen sulfide; 4-Hydroxyphenylacetate; Hypoxanthine; Isobutyrate; L-Isoleucine; Myo-Inositol; KDO(2)-lipid IV(A); Alpha L Arabinan; Lactose; L-alanine-D-glutamate; L-alanine-L-glutamate; Laminaribiose; L-Lyxose; Maltoheptaose; Mannotetraose; Melibiose; Molybdate; Undecaprenyl diphosphate; Nicotinate; NMN; Nitrite; Nitrate; Uridine; Undecaprenyl diphosphate galactose-rhamnose-mannose-abequose-acetyl; Phenylacetic acid; Propionate (n-C3:0); Putrescine; Pullulan (n=1200 repeat units, alpha-1,4 and alph-1,6 bounds); Pyridoxine; Pyruvate; Sulfate; L-Valine; Raffinose; Ribitol; Spermidine; L-Rhamnose; Salmochelin-S4-Fe-III; Salmochelin-S4; Shikimate; Sulfur; Sucrose; D-tartrate; Thymidine; Toluene; Trehalose; Thiosulfate; Undecaprenyl phosphate; Uracil; Xanthosine; Xylan (4 backbone units, 1 glcur side chain); Xylotriose; D-Xylose; Xylobiose.

Boundary reactions, cytosol, leaves the system: P-Cresol; 5'-deoxyribose; Bis-molybdopterin guanine dinucleotide; Heme O; Lipoate (protein bound); Siroheme.